AGORA2 Rhizobium leguminosarum Vaf 108: genome-scale metabolic model of Rhizobium leguminosarum Vaf 108 (version 2.01)
AGORA2 reconstructs the metabolism of human-associated microbes: drafts from KBase/ModelSEED refined with the DEMETER pipeline (Heinken et al. 2023, PMID 36658342).

The model has 1614 reactions, 1403 metabolites and 1104 genes. Metabolites by compartment: cytosol 1145, extracellular space 129, periplasm 129.

Subsystems (reactions, genes):
- Transport, periplasmatic: 273, 0
- Glycerophospholipid metabolism: 184, 41
- Fatty acid synthesis: 153, 51
- Exchange/demand reaction: 138, 116
- Nucleotide interconversion: 58, 78
- Valine, leucine, and isoleucine metabolism: 44, 33
- Pentose phosphate pathway: 30, 51
- Lipopolysaccharide biosynthesis: 30, 10
- Vitamin B12 metabolism: 29, 19
- Arginine and proline metabolism: 27, 44
- Glycine, serine, alanine, and threonine metabolism: 27, 56
- Glycolysis/gluconeogenesis: 25, 49
- Cell wall biosynthesis: 25, 25
- Folate metabolism: 22, 30
- Citric acid cycle: 21, 19
- Methionine and cysteine metabolism: 21, 27
- Reactions with no subsystem: 21, 25
- Ubiquinone and other terpenoid-quinone biosynthesis: 19, 7
- Fructose and mannose metabolism: 19, 20
- Glyoxylate and dicarboxylate metabolism: 18, 34
- Peptide metabolism: 18, 4
- Pyrimidine catabolism: 18, 15
- NAD metabolism: 17, 16
- Histidine metabolism: 17, 33
- Terpenoid backbone biosynthesis: 17, 9
- Tyrosine metabolism: 16, 25
- Pyruvate metabolism: 16, 47
- Starch and sucrose metabolism: 16, 13
- Phenylalanine metabolism: 16, 21
- Aminosugar metabolism: 15, 35
- Purine catabolism: 14, 18
- Lysine metabolism: 14, 7
- Vitamin B2 metabolism: 13, 13
- Vitamin B6 metabolism: 12, 9
- Glutamate metabolism: 11, 15
- Purine synthesis: 11, 13
- Pentose and glucuronate interconversions: 10, 13
- Propanoate metabolism: 10, 15
- Tryptophan metabolism: 10, 12
- CoA synthesis: 10, 10
- Thiamine metabolism: 10, 18
- Inositol phosphate metabolism: 9, 17
- Butanoate metabolism: 9, 12
- Fatty acid oxidation: 9, 14
- Alanine and aspartate metabolism: 9, 25
- Pyrimidine synthesis: 9, 15
- Glutathione metabolism: 8, 12
- Heme synthesis: 8, 7
- Urea cycle: 7, 8
- Galactose metabolism: 6, 27
- Benzoate degradation: 5, 10
- Plant polysaccharide degradation: 5, 3
- Sulfur metabolism: 5, 9
- Unassigned: 5, 6
- Ascorbate and aldarate metabolism: 4, 4
- Beta-alanine metabolism: 4, 14
- Nucleotide salvage pathway: 4, 4
- Cholesterol metabolism: 3, 3
- Naphthalene degradation: 3, 2
- ROS detoxification: 3, 5
- Polycyclic aromatic hydrocarbon degradation: 2, 2
- Aminobenzoate degradation: 2, 9
- Biotin metabolism: 2, 5
- Transport, extracellular: 2, 1
- Nucleotide sugar metabolism: 2, 4
- Tetrahydrobiopterin metabolism: 2, 2
- Drug metabolism: 2, 0
- Nitrogen metabolism: 2, 4
- Carbon fixation pathways in prokaryotes: 1, 4
- Phosphonate and phosphinate metabolism: 1, 1
- tRNA Charging: 1, 1
- Miscellaneous: 1, 3
- Biosynthesis of siderophore group nonribosomal peptides: 1, 3
- Squalene and cholesterol synthesis: 1, 1
- Oxidative phosphorylation: 1, 1
- Others: 1, 2